A KEGG organism pathway
Organism: Coturnix japonica (Japanese quail) (Eukaryotes > Animals > Birds > Galliformes)
Derived from the reference map by orthology, which does not show that the pathway is active here.

Genes:
  OXA1L (107307177): mitochondrial inner membrane protein OXA1L [K03217]
  SRP54 (107315038): signal recognition particle 54 kDa protein [K03106; EC 3.6.5.4]
  SEC61A2 (107317364): protein transport protein Sec61 subunit alpha isoform X2 [K10956]
  SEC61A1 (107319981): protein transport protein Sec61 subunit alpha [K10956]
  SEC61B (107309971): protein transport protein Sec61 subunit beta [K09481]
  SEC61G (107309808): protein transport protein Sec61 subunit gamma isoform X1 [K07342]
  SEC62 (107318342): translocation protein SEC62 [K12275]
  SEC63 (107311781): translocation protein SEC63 homolog [K09540]
  HSPA5 (107321942): 78 kDa glucose-regulated protein precursor [K09490; EC 5.6.1.10]
  SRP9 (107306800): signal recognition particle 9 kDa protein-like isoform X1 [K03109]
  SRP9 (107311000): signal recognition particle 9 kDa protein [K03109]
  SRP14 (107314922): signal recognition particle 14 kDa protein [K03104]
  SRP72 (107313445): signal recognition particle subunit SRP72 [K03108]
  UBA7 (107319590): ubiquitin-like modifier-activating enzyme 7 isoform X1 [K03108]
  SRP68 (107322020): signal recognition particle subunit SRP68 [K03107]
  SRP19 (107306339): signal recognition particle 19 kDa protein [K03105]
  SRPRA (107324196): signal recognition particle receptor subunit alpha [K13431]
  SRPRB (107317939): signal recognition particle receptor subunit beta [K12272]
  GET3 (107307171): ATPase ASNA1 [K01551; EC 7.3.2.7, 7.3.-.-]
  GET4 (107320569): Golgi to ER traffic protein 4 homolog isoform X1 [K23387]
  UBL4A (107307444): ubiquitin-like protein 4A isoform X1 [K23388]
  SGTA (107325459): small glutamine-rich tetratricopeptide repeat-containing protein alpha [K16365]
  GET1 (107323518): tail-anchored protein insertion receptor WRB isoform X2 [K22384]
  TMEM208 (107319134): transmembrane protein 208 [K27164]
  SPCS1 (107319546): signal peptidase complex subunit 1 isoform X3 [K12946; EC 3.4.-.-]
  SPCS2 (107308636): signal peptidase complex subunit 2 [K12947; EC 3.4.-.-]
  SPCS3 (107313463): signal peptidase complex subunit 3 isoform X1 [K12948; EC 3.4.-.-]
  SEC11A (107318489): signal peptidase complex catalytic subunit SEC11A isoform X1 [K13280; EC 3.4.21.89]
  SEC11C (107305718): signal peptidase complex catalytic subunit SEC11C [K13280; EC 3.4.21.89]
  IMMP1L (107314347): mitochondrial inner membrane protease subunit 1 isoform X1 [K09647; EC 3.4.21.-]
  IMMP2L (107309378): mitochondrial inner membrane protease subunit 2 isoform X1 [K09648; EC 3.4.21.-]

This pathway is Protein export - Coturnix japonica (Japanese quail).
KEGG pathway cjo03060
Class: Genetic Information Processing > Folding, sorting and degradation
